One subsystem of 1852367.3 (emmamglass/ProbioticsAndWomensHealth), a genome-scale metabolic model of Ihubacter massiliensis: 23 reactions and 40 genes.
The model file names no subsystems; reactions are grouped by the subsystem or pathway that their identifiers have in BiGG, VMH, KEGG or MetaCyc, so a group may be only a fragment of its pathway.
Gene identifiers with a prefix, such as phx:KGNDJEFE_02121, appear to be sequence matches in KEGG and can belong to other species.

1. 2-Oxosuccinamate amidohydrolase, EC 3.5.1.-, 3.5.1.3
   2-Oxosuccinamate + H2O <=> NH3 + Oxaloacetate  (cytosol)
   Genes: phx:KGNDJEFE_02121 or crs:FQB35_11240 or cbei:LF65_04876 or cdy:F3K33_22255 or clb:Clo1100_3768 or cbe:Cbei_4352

2. 2-oxoglutarate-glutamate aminotransferase, EC 2.6.1.1
   2-Oxoglutarate + L-Aspartate <=> L-Glutamate + Oxaloacetate  (cytosol)
   Genes: euu:ADJ67_04400 or blab:EYS05_08500 or dte:Dester_1115

3. Glucosamine--Fructose-6-Phosphate Aminotransferase (Isomerizing), EC 2.6.1.16
   L-Glutamine + D-fructose-6-phosphate <=> D-Glucosamine phosphate + L-Glutamate  (cytosol)
   Genes: amic:Ami3637_06040

4. GLUDC, EC 4.1.1.15
   L-Glutamate + H+ => CO2 + GABA  (cytosol)
   Genes: elim:B2M23_12555

5. Gaba Transaminase, EC 2.6.1.19
   2-Oxoglutarate + GABA <=> L-Glutamate + 4-Oxobutanoate  (cytosol)
   Genes: dav:DESACE_06295 or amij:EQM06_05005

6. GOGAT, EC 1.4.1.13
   NADP + 2 L-Glutamate <=> NADPH + 2-Oxoglutarate + L-Glutamine + H+  (cytosol)
   Genes: dor:Desor_1274 or bbay:A4V04_07485 or clj:CLJU_c37240

7. 2-Oxoglutaramate amidohydrolase, EC 3.5.1.-, 3.5.1.111, 3.5.1.3
   2-Oxoglutaramate + H2O <=> 2-Oxoglutarate + NH3  (cytosol)
   Genes: phx:KGNDJEFE_02121 or crs:FQB35_11240 or cbei:LF65_04876 or cdy:F3K33_22255 or clb:Clo1100_3768 or cbe:Cbei_4352

8. Glutamate Dehydrogenase 2, EC 1.4.1.3, 1.4.1.4
   H2O + NADP + L-Glutamate <=> NADPH + NH3 + 2-Oxoglutarate + H+  (cytosol)
   Genes: dor:Desor_1274 or bbay:A4V04_07485 or mbj:KQ51_01037 or amij:EQM06_04665 or clj:CLJU_c37240

9. ALT, EC 2.6.1.2
   2-Oxoglutarate + L-Alanine <=> Pyruvate + L-Glutamate  (cytosol)
   Genes: ols:Olsu_1197

10. Alanine--Glyoxylate Aminotransferase, EC 2.6.1.44
   L-Alanine + Glyoxalate <=> Pyruvate + Glycine  (cytosol)
   Genes: pcl:Pcal_1612

11. L-Alanine:NAD+ oxidoreductase (deaminating), EC 1.4.1.1
   H2O + NAD + L-Alanine <=> NADH + NH3 + Pyruvate + H+  (cytosol)
   Genes: bmh:BMWSH_1486 or dsa:Desal_3303 or dca:Desca_0489

12. Glutamate-Ammonia Ligase, EC 6.3.1.2
   ATP + NH3 + L-Glutamate => ADP + Phosphate + L-Glutamine + H+  (cytosol)
   Genes: amij:EQM06_12420 or salq:SYNTR_0170

13. GLUN, EC 3.5.1.2, 3.5.1.38, 6.3.5.4
   H2O + L-Glutamine => NH3 + L-Glutamate  (cytosol)
   Genes: nfn:NFRAN_0026 or hht:F506_08165 or amic:Ami3637_11910 or haxi:HAALTHF_04080n or amic:Ami3637_11905

14. AS, EC 6.3.5.4
   H2O + ATP + L-Aspartate + L-Glutamine => PPi + AMP + L-Glutamate + 2 H+ + L-Asparagine  (cytosol)
   Genes: ctyk:CTK_C13580

15. ASNN, EC 3.5.1.1, 3.5.1.38
   L-Asparagine + H2O => NH3 + L-Aspartate  (cytosol)
   Genes: hht:F506_08165 or fpr:FP2_32430

16. L-ASPARTATE-OXIDASE-RXN, EC 1.4.3.16, 1.4.3.2
   H2O + O2 + L-Aspartate => Oxaloacetate + NH3 + H2O2  (cytosol)
   Genes: erm:EYR00_13605

17. ARGSS, EC 6.3.4.5
   Citrulline + ATP + L-Aspartate => L-Argininosuccinate + PPi + AMP + 2 H+  (cytosol)
   Genes: amij:EQM06_04520

18. 2-(Nomega-L-arginino)succinate arginine-lyase (fumarate-forming), EC 4.3.2.1
   L-Argininosuccinate <=> L-Arginine + Fumarate  (cytosol)
   Genes: crs:FQB35_13930

19. L-Aspartate ammonia-lyase, EC 3.5.1.38, 4.3.1.1
   L-Aspartate <=> NH3 + Fumarate  (cytosol)
   Genes: slr:L21SP2_1966

20. Aspartate Racemase, EC 5.1.1.13
   L-Aspartate <=> D-Aspartate  (cytosol)
   Genes: amic:Ami3637_13540 or brk:CWS35_16310

21. L-Aspartate:ammonia ligase (AMP-forming), EC 6.3.1.1, 6.3.5.4
   ATP + NH3 + L-Aspartate => PPi + AMP + 2 H+ + L-Asparagine  (cytosol)
   Genes: amic:Ami3637_13175

22. Succinate-Semialdehyde Dehydrogenase (Nad(P)+), EC 1.2.1.16, 1.2.1.79
   4-Oxobutanoate + H2O + NADP <=> NADPH + Succinate + 2 H+  (cytosol)
   Genes: pnp:IJ22_14300

23. Succinate-semialdehyde dehydrogenase, EC 1.2.1.16, 1.2.1.24
   H2O + NAD + 4-Oxobutanoate <=> NADH + Succinate + 2 H+  (cytosol)
   Genes: pnp:IJ22_14300

Genes: nfn:NFRAN_0026, hht:F506_08165, amic:Ami3637_11910, haxi:HAALTHF_04080n, amic:Ami3637_11905, erm:EYR00_13605, phx:KGNDJEFE_02121, crs:FQB35_11240, cbei:LF65_04876, cdy:F3K33_22255, clb:Clo1100_3768, cbe:Cbei_4352, pnp:IJ22_14300, amic:Ami3637_06040, fpr:FP2_32430, amij:EQM06_04520, elim:B2M23_12555, amic:Ami3637_13540, brk:CWS35_16310, dav:DESACE_06295, amij:EQM06_05005, dor:Desor_1274, bbay:A4V04_07485, clj:CLJU_c37240, mbj:KQ51_01037, amij:EQM06_04665, ctyk:CTK_C13580, amij:EQM06_12420, salq:SYNTR_0170, slr:L21SP2_1966, pcl:Pcal_1612, ols:Olsu_1197, euu:ADJ67_04400, blab:EYS05_08500, dte:Dester_1115, bmh:BMWSH_1486, dsa:Desal_3303, dca:Desca_0489, crs:FQB35_13930, amic:Ami3637_13175

Subsystem: Alanine, aspartate and glutamate metabolism